MapMan bin: Cytoskeleton organisation > microfilament network > myosin microfilament-based motor protein activities > myosin adaptor protein (MadB)
Species: Carpinus fangiana
Database: MapMan bin assignment (PLAZA 5.0)
Identifier: 20.2.4.5
Parent bin: Cytoskeleton organisation > microfilament network > myosin microfilament-based motor protein activities

Genes assigned to this bin (2):
- Cfa000137
- Cfa013116
